Methanobacterium sp. MZ-A1
==========================

Carbohydrate-active enzymes of this genome, by CAZy family (locus or protein name [GenBank protein]).
Taxonomy ID: 1911685
Lineage: cellular organisms; Archaea; Methanobacteriati; Methanobacteriota; Methanomada group; Methanobacteria; Methanobacteriales; Methanobacteriaceae; Methanobacterium; unclassified Methanobacterium
GlycosylTransferases (GT) in 41 proteins

GT1
  BK008_02195 (fragment) [AUB57245.1]
  BK008_00580 [AUB56960.1]
GT2
  BK008_01755 [AUB57172.1]
  BK008_10400 [AUB58681.1]
  BK008_10370 [AUB58676.1]
  BK008_00645 [AUB59017.1]
  BK008_11650 [AUB59201.1]
  BK008_10430 [AUB58686.1]
  BK008_10390 [AUB58679.1]
  BK008_11670 [AUB58906.1]
  BK008_01805 [AUB57180.1]
  BK008_11675 [AUB58907.1]
  BK008_12190 [AUB59002.1]
  BK008_06225 [AUB57953.1]
  BK008_09080 [AUB58450.1]
  BK008_01765 [AUB57174.1]
  BK008_10335 [AUB58669.1]
  BK008_00690 [AUB56980.1]
  BK008_00660 [AUB56974.1]
  BK008_00665 [AUB56975.1]
  BK008_00640 [AUB56971.1]
GT2+GT1
  BK008_01675 [AUB57158.1]
GT2+GT4
  BK008_01790 [AUB57178.1]
GT4
  BK008_10340 [AUB58670.1]
  BK008_11665 [AUB58905.1]
  BK008_10395 [AUB58680.1]
  BK008_10415 [AUB58683.1]
  BK008_10330 [AUB58668.1]
  BK008_10425 [AUB58685.1]
  BK008_10405 [AUB58682.1]
  BK008_09055 [AUB58446.1]
  BK008_10420 [AUB58684.1]
  BK008_00655 [AUB56973.1]
  BK008_00700 (fragment) [AUB56982.1]
GT20
  BK008_02140 [AUB57241.1]
GT28
  BK008_07095 [AUB58098.1]
GT66
  BK008_01980 [AUB57215.1]
  BK008_00625 [AUB56968.1]
GT81
  BK008_04620 [AUB57665.1]